A KEGG organism pathway
Organism: Aquitalea sp. USM4 (Prokaryotes > Bacteria > Betaproteobacteria > Aquitalea)
Projected from a reference pathway through KEGG orthologs, so not all of it need apply to this organism.

Reaction sequence 1 (genes listed for only part of it):
1. L-Lysine => Cadaverine. Reaction R00462. No gene is listed for this step.
2. Cadaverine => N-Hydroxycadaverine. Cadaverine + FADH2 + Oxygen <=> N-Hydroxycadaverine + FAD + H2O (R13598, EC 1.14.13.-). Catalysed by putrescine/cadaverine/1,3-diaminopropane N-hydroxylase: DKK66_13300.
3. N-Hydroxycadaverine => N1-Hydroxy-N1-succinylcadaverine. N-Hydroxycadaverine + Succinyl-CoA <=> N1-Hydroxy-N1-succinylcadaverine + CoA (R13599, EC 2.3.1.-). Catalysed by hydroxycadaverine acyltransferase: DKK66_13310.
4. N1-Hydroxy-N1-succinylcadaverine => Desferrioxamine G1. 3 N1-Hydroxy-N1-succinylcadaverine + ATP <=> Desferrioxamine G1 + Diphosphate + AMP + H2O (R13601, EC 6.3.2.-). Catalysed by desferrioxamine E synthetase: DKK66_13315.
5. Desferrioxamine G1 => Desferrioxamine E. Desferrioxamine G1 + ATP <=> Desferrioxamine E + Diphosphate + AMP (R13602, EC 2.3.1.-). Catalysed by desferrioxamine E synthetase: DKK66_13315.
6. From the product of step 2: N-Hydroxycadaverine => N-Hydroxy-N-acetylcadaverine. N-Hydroxycadaverine + Acetyl-CoA <=> N-Hydroxy-N-acetylcadaverine + CoA (R13600). Catalysed by hydroxycadaverine acyltransferase: DKK66_13310.
7. N-Hydroxy-N-acetylcadaverine + N1-Hydroxy-N1-succinylcadaverine => Deferoxamine. Reaction R13603. No gene is listed for this step.

The pathway described above: Biosynthesis of various siderophores - Aquitalea sp. USM4
KEGG pathway aqs00975
Class: Metabolism > Biosynthesis of other secondary metabolites
